Pathway: Galactose metabolism - Companilactobacillus zhachilii
KEGG pathway lzh00052
Organism: Companilactobacillus zhachilii (Prokaryotes > Bacteria > Bacilli > Companilactobacillus)
Genes are placed on KEGG's reference pathway by orthology. The organism may not use every step.
Class: Metabolism > Carbohydrate metabolism

[UDP-Galf biosynthesis, UDP-Glc => UDP-Galf (module M01004, complete in this genome)]
Step 1: UDP-glucose <=> UDP-alpha-D-galactose (R00291, EC 5.1.3.2). Catalysed by UDP-glucose 4-epimerase: galE (D1B17_07250).
Step 2: UDP-alpha-D-galactose <=> UDP-alpha-D-galactofuranose (R00505, EC 5.4.99.9). Catalysed by UDP-galactopyranose mutase: glf (D1B17_10425).

[Galactose degradation, Leloir pathway, galactose => alpha-D-glucose-1P (module M00632, partly present)]
Step 1: D-Galactose <=> alpha-D-Galactose (R10619, EC 5.1.3.3). Catalysed by aldose 1-epimerase: D1B17_06700.
Step 2: alpha-D-Galactose => alpha-D-Galactose 1-phosphate. ATP + alpha-D-Galactose <=> ADP + alpha-D-Galactose 1-phosphate (R01092, EC 2.7.1.6). Catalysed by galactokinase: D1B17_09590.
Step 3: alpha-D-Galactose 1-phosphate + UDP-glucose <=> UDP-alpha-D-galactose + D-Glucose 1-phosphate. Reaction R00955. No gene is listed for this step.
Step 4: UDP-alpha-D-galactose <=> UDP-glucose. Reaction R00291 (galE), as in step 1 of module M01004.

[Further reactions]
* D-Tagatose 6-phosphate <=> D-Tagatose 1,6-bisphosphate. D-Tagatose 6-phosphate + ATP <=> D-Tagatose 1,6-bisphosphate + ADP (R03236, EC 2.7.1.11, 2.7.1.144). Catalysed by 6-phosphofructokinase 1: pfkA (D1B17_05630); tagatose 6-phosphate kinase: D1B17_12130.
* D-Tagatose 1,6-bisphosphate <=> Glycerone phosphate + D-Glyceraldehyde 3-phosphate (R01069, EC 4.1.2.40). Catalysed by tagatose 1,6-diphosphate aldolase: lacD (D1B17_12135).
* D-Tagatose 6-phosphate <=> D-Tagatose 1,6-bisphosphate. CTP + D-Tagatose 6-phosphate <=> CDP + D-Tagatose 1,6-bisphosphate (R03237, EC 2.7.1.11). Catalysed by 6-phosphofructokinase 1: pfkA.
* D-Tagatose 6-phosphate <=> D-Tagatose 1,6-bisphosphate. UTP + D-Tagatose 6-phosphate <=> UDP + D-Tagatose 1,6-bisphosphate (R03238, EC 2.7.1.11). Catalysed by 6-phosphofructokinase 1: pfkA.
* D-Tagatose 6-phosphate <=> D-Tagatose 1,6-bisphosphate. ITP + D-Tagatose 6-phosphate <=> IDP + D-Tagatose 1,6-bisphosphate (R03239, EC 2.7.1.11). Catalysed by 6-phosphofructokinase 1: pfkA.
* alpha-D-Glucose <=> alpha-D-Glucose 6-phosphate. ATP + alpha-D-Glucose <=> ADP + alpha-D-Glucose 6-phosphate (R01786, EC 2.7.1.2). Catalysed by glucokinase: D1B17_07805.
* Lactose => Lactose 6'-phosphate. Protein N(pi)-phospho-L-histidine + Lactose <=> Protein histidine + Lactose 6'-phosphate (R04393, EC 2.7.1.207). Catalysed by lactose PTS system EIIA component: D1B17_05380; lactose PTS system EIICB component: D1B17_05385.
* Lactose 6'-phosphate => D-Galactose 6-phosphate. Lactose 6'-phosphate + H2O <=> beta-D-Glucose + D-Galactose 6-phosphate (R03256, EC 3.2.1.85). Catalysed by 6-phospho-beta-galactosidase: lacG (D1B17_05390).
* D-Galactose 6-phosphate <=> D-Tagatose 6-phosphate (R03240, EC 5.3.1.26). Catalysed by galactose-6-phosphate isomerase: lacA (D1B17_12120), lacB (D1B17_12125).
* Sucrose => D-Glucose + D-Fructose. Sucrose + H2O <=> D-Fructose + D-Glucose (R00801, EC 3.2.1.10, 3.2.1.20, 3.2.1.26). Catalysed by oligo-1,6-glucosidase: D1B17_00605, D1B17_11500; alpha-glucosidase: D1B17_06745; beta-fructofuranosidase: D1B17_09555.
* Raffinose => Melibiose. Raffinose + H2O <=> Melibiose + D-Fructose (R02410, EC 3.2.1.26). Catalysed by beta-fructofuranosidase: D1B17_09555.
* Stachyose => D-Gal alpha 1->6D-Gal alpha 1->6D-Glucose. Stachyose + H2O <=> D-Gal alpha 1->6D-Gal alpha 1->6D-Glucose + D-Fructose (R03635, EC 3.2.1.26). Catalysed by beta-fructofuranosidase: D1B17_09555.
* D-Glucose 1-phosphate <=> UDP-glucose. UTP + D-Glucose 1-phosphate <=> Diphosphate + UDP-glucose (R00289, EC 2.7.7.9). Catalysed by UTP--glucose-1-phosphate uridylyltransferase: galU (D1B17_09660).
* D-Glucose 1-phosphate <=> alpha-D-Glucose 6-phosphate (R00959, EC 5.4.2.2). Catalysed by phosphoglucomutase: D1B17_08915.
* N-Acetyl-D-galactosamine => N-Acetyl-D-galactosamine 6-phosphate. N-Acetyl-D-galactosamine + Protein N(pi)-phospho-L-histidine <=> N-Acetyl-D-galactosamine 6-phosphate + Protein histidine (R08366, EC 2.7.1.-). Catalysed by N-acetylgalactosamine PTS system EIIA component: D1B17_00690, D1B17_12080; N-acetylgalactosamine PTS system EIIB component: D1B17_00675; N-acetylgalactosamine PTS system EIIC component: D1B17_00680; N-acetylgalactosamine PTS system EIID component: D1B17_00685.
* D-Galactosamine 6-phosphate => D-Tagatose 6-phosphate. D-Galactosamine 6-phosphate + H2O <=> D-Tagatose 6-phosphate + Ammonia (R08365, EC 3.5.99.-). Catalysed by D-galactosamine 6-phosphate deaminase/isomerase: D1B17_01410.
* D-Galactosamine => D-Galactosamine 6-phosphate. D-Galactosamine + Protein N(pi)-phospho-L-histidine <=> D-Galactosamine 6-phosphate + Protein histidine (R08367, EC 2.7.1.-). Catalysed by N-acetylgalactosamine PTS system EIIA component: D1B17_00690, D1B17_12080; galactosamine PTS system EIIC component: agaC (D1B17_12090); galactosamine PTS system EIID component: agaD (D1B17_12085).

[Compounds on the reference map, across all species]
UDP-glucose; D-Glucose; UDP-alpha-D-galactose; D-Fructose 6-phosphate; Sucrose; D-Fructose; D-Glucose 1-phosphate; Glycerone phosphate; Glycerol; D-Glyceraldehyde 3-phosphate; D-Galactose; myo-Inositol; D-Mannose; Lactose; alpha-D-Glucose; alpha-D-Galactose 1-phosphate; Raffinose; D-Glyceraldehyde; alpha-D-Glucose 6-phosphate; D-Sorbitol; D-Tagatose; D-Galactonate; alpha-D-Galactose; D-Tagatose 6-phosphate; D-Galactose 6-phosphate; N-Acetyl-D-galactosamine; 2-Dehydro-3-deoxy-D-galactonate; alpha-D-Galactosyl-(1->3)-1D-myo-inositol; 2-Dehydro-3-deoxy-6-phospho-D-galactonate; Stachyose; Galactitol; D-Galactosamine; D-Galactono-1,5-lactone; D-Galactono-1,4-lactone; UDP-alpha-D-galactofuranose; D-Tagatose 1,6-bisphosphate; Lactose 6'-phosphate; Melibiitol; Epimelibiose; 3-beta-D-Galactosyl-sn-glycerol; Melibiose; D-Gal alpha 1->6D-Gal alpha 1->6D-Glucose; Galactan; Galactitol 1-phosphate; N-Acetyl-D-galactosamine 6-phosphate; D-Galactosamine 6-phosphate

[Modules complete in this genome]
* UDP-Galf biosynthesis, UDP-Glc => UDP-Galf (M01004)

[Related pathways]
* Glycolysis / Gluconeogenesis; Pentose phosphate pathway; Pentose and glucuronate interconversions; Fructose and mannose metabolism; Amino sugar and nucleotide sugar metabolism
